Organism: Legionella drancourtii LLAP12. Proteins placed by automatic annotation (unreviewed entries).

Sub-pathway: chorismate from D-erythrose 4-phosphate and phosphoenolpyruvate
Step 2 of 7: 3-dehydroquinate synthase (EC 4.2.3.4). Genes: aroB (LDG_6449, G9EMI2)
  7-phospho-2-dehydro-3-deoxy-D-arabino-heptonate = 3-dehydroquinate + phosphate [RHEA:21968]
Step 3 of 7: 3-dehydroquinate dehydratase (EC 4.2.1.10). Genes: aroQ (LDG_8552, G9ETC1)
  3-dehydroquinate = 3-dehydroshikimate + H2O [RHEA:21096]
Step 4 of 7: shikimate dehydrogenase (NADP(+)) (EC 1.1.1.25). Genes: aroE (LDG_8757, G9ETX1)
  shikimate + NADP(+) = 3-dehydroshikimate + NADPH + H(+) [RHEA:17737]
Step 5 of 7: shikimate kinase (EC 2.7.1.71). Genes: aroK (LDG_5219, G9EJ62), aroK (LDG_6450, G9EMI3), aroK (LDG_7142, G9EPF8), aroK (LDG_7520, G9EQH3)
  shikimate + ATP = 3-phosphoshikimate + ADP + H(+) [RHEA:13121]
Step 6 of 7: 3-phosphoshikimate 1-carboxyvinyltransferase (EC 2.5.1.19). Genes: aroA (LDG_6843, G9ENL8)
  3-phosphoshikimate + phosphoenolpyruvate = 5-O-(1-carboxyvinyl)-3-phosphoshikimate + phosphate [RHEA:21256]
Step 7 of 7: chorismate synthase (EC 4.2.3.5). Genes: aroC (LDG_6670, G9EN49)
  5-O-(1-carboxyvinyl)-3-phosphoshikimate = chorismate + phosphate [RHEA:21020]

Pathway: chorismate biosynthesis (metabolic intermediate biosynthesis) in Legionella drancourtii LLAP12.
